Selenocysteinyl-tRNA(Sec) biosynthesis in Arsukibacterium ikkense

Class: Aminoacyl-tRNA biosynthesis. Proteins placed by automatic annotation (unreviewed entries).

Sub-pathway: L-seryl-tRNA(Sec) from L-serine and tRNA(Sec)
Step 1 of 1: serine--tRNA ligase (EC 6.1.1.11). Genes: serS (WG68_04875, A0A0M2V894)
  tRNA(Sec) + L-serine + ATP = L-seryl-tRNA(Sec) + AMP + diphosphate + H(+) [RHEA:42580]
  tRNA(Ser) + L-serine + ATP = L-seryl-tRNA(Ser) + AMP + diphosphate + H(+) [RHEA:12292]
